Target: Urod
Organism: Mus musculus (translated from human by orthology)
Identifier: P70697
Protein name: Uroporphyrinogen decarboxylase

Regulation collected from pathway and interaction resources:
1. Foxp3 (Forkhead box protein P3) regulates transcription of Urod [HTRIdb; PMID 20554955]
2. Myc (Myc proto-oncogene protein) induces transcription of Urod [DoRothEA-A, HTRI, HTRIdb, RegNetwork, TRED, DoRothEA confidence A; PMID 12695333]
3. Binding partners, no direction known: Lratd2 [HuRI, IntAct; PMID 25416956, 31515488, 32296183]